Protein modification > phosphorylation > protein kinase (BUD32)
Brassica oleracea, MapMan bin assignment (PLAZA 5.0)

Identifier: 18.4.9
Parent bin: Protein modification > phosphorylation

Genes assigned to this bin (1):
- BolC7t44719H
